EMBL GEMs Marinobacter antarcticus CGMCC 1 10835: Carbohydrates and related molecules
Organism: Marinobacter antarcticus CGMCC 1 10835
4 reactions and 3 genes.
The model file names no subsystems; reactions are grouped by the subsystem or pathway that their identifiers have in BiGG, VMH, KEGG or MetaCyc, so a group may be only a fragment of its pathway.

reaction | equation | compartment | EC | gene rule | PMID
FORAMD | H2O + Formamide -> Formate + Ammonium | cytosol | 3.5.1.49 | WP_084063546.1 | -
GLXCBL: Glyoxalate carboligase | 2 Glyoxylate + H+ -> CO2 + 2 Hydroxy 3 oxopropanoate | cytosol | 4.1.1.47 | - | -
HOXPRx: 2 hydroxy 3 oxopropionate reductase  NAD | (R)-Glycerate + NAD+ <-> H+ + NADH + 2 Hydroxy 3 oxopropanoate | cytosol | 1.1.1, 1.1.1.60 | WP_072798249.1 | -
TARTDC: Tartrate decarboxylase | H+ + L-tartrate -> CO2 + (R)-Glycerate | cytosol | 4.1.1.73 | WP_072799089.1 | -